Glycine betaine biosynthesis III

Organism: Sesamum indicum
Source: Plant Reactome R-SIN-1119579

Inferred computationally, by protein orthology, from the curated rice pathway; names of forms and residue numbers follow that pathway's proteins.

Parent pathway: Amino acid biosynthesis

Steps:

Reaction 1: betaine-aldehyde dehydrogenase
Reaction: BETALD + NAD+ + H2O → BET + NADH
Location: chloroplast
Catalyst: SIN_1006063, betaine-aldehyde dehydrogenase (NAD+) activity (EC 1.2.1.8)
Where:
  BETALD = betaine aldehyde
  BET = glycine betaine

Participating genes (1): SIN_1006063